EMBL GEMs Muricauda zhangzhouensis CGMCC 1 11028: Riboflavin metabolism
Organism: Muricauda zhangzhouensis CGMCC 1 11028
3 reactions and 3 genes.
The model file names no subsystems; reactions are grouped by the subsystem or pathway that their identifiers have in BiGG, VMH, KEGG or MetaCyc, so a group may be only a fragment of its pathway.

- FMN + H2O => Phosphate + Riboflavin in the cytosol. ACP1 FMN (EC 3.1.3.2), encoded by WP_090291639.1.
- GTP + 3 H2O => Formate + 2 H+ + Diphosphate + 2 5 Diamino 6 hydroxy 4 5 phosphoribosylamino pyrimidine in the cytosol. GTP cyclohydrolase II, encoded by WP_090295855.1.
- H+ + H2O + 2 5 Diamino 6 hydroxy 4 5 phosphoribosylamino pyrimidine => 5-Amino-6-(5'-phosphoribosylamino)uracil + Ammonium in the cytosol. Diaminohydroxyphosphoribosylaminopyrimidine deaminase, encoded by WP_090295487.1.